Photosynthesis > photophosphorylation > chlororespiration > NADH dehydrogenase-like (NDH) complex > assembly and maintenance > assembly factor (CRR3)
Vaccinium macrocarpon, MapMan bin assignment (PLAZA 5.0)

Identifier: 1.1.8.1.6.4
Parent bin: Photosynthesis > photophosphorylation > chlororespiration > NADH dehydrogenase-like (NDH) complex > assembly and maintenance

Genes assigned to this bin (1):
- vmacro10664
